A KEGG organism pathway
Organism: Sorangium sp. So ce836 (Prokaryotes > Bacteria > Myxococcota > Sorangium)
Derived from the reference map by orthology, which does not show that the pathway is active here.
Only part of this genome's gene assignments is listed here.

Reaction sequence 1 (genes listed for only part of it)
(1) L-Aspartate => Iminoaspartate. Reaction R00481 or R07410 or R07407.
(2) Iminoaspartate => Quinolinate. Quinolinate + 2 H2O + Orthophosphate <=> Iminoaspartate + Glycerone phosphate (R04292, EC 2.5.1.72). Catalysed by quinolinate synthase: nadA (NQZ70_08800).
(3) Quinolinate => Nicotinate D-ribonucleotide. Nicotinate D-ribonucleotide + Diphosphate + CO2 <=> Quinolinate + 5-Phospho-alpha-D-ribose 1-diphosphate (R03348, EC 2.4.2.19). Catalysed by nicotinate-nucleotide pyrophosphorylase (carboxylating): nadC (NQZ70_03206).
(4) Nicotinate D-ribonucleotide <=> Deamino-NAD+. ATP + Nicotinate D-ribonucleotide <=> Diphosphate + Deamino-NAD+ (R03005, EC 2.7.7.18). Catalysed by nicotinate-nucleotide adenylyltransferase: nadD (NQZ70_03080).
(5) Deamino-NAD+ => NAD+. ATP + Deamino-NAD+ + Ammonia <=> AMP + Diphosphate + NAD+ (R00189, EC 6.3.1.5). Catalysed by NAD+ synthase: nadE_1 (NQZ70_04782). Alternatively: ATP + Deamino-NAD+ + L-Glutamine + H2O <=> AMP + Diphosphate + NAD+ + L-Glutamate (R00257, EC 6.3.5.1). Catalysed by NAD+ synthase (glutamine-hydrolysing): nadE_2 (NQZ70_10392).

Further reactions
* Succinate semialdehyde => Succinate. Succinate semialdehyde + NAD+ + H2O <=> Succinate + NADH + H+ (R00713, EC 1.2.1.16). Catalysed by succinate-semialdehyde dehydrogenase / glutarate-semialdehyde dehydrogenase: gabD1 (NQZ70_07429).
* Succinate semialdehyde => Succinate. Succinate semialdehyde + NADP+ + H2O <=> Succinate + NADPH + H+ (R00714, EC 1.2.1.16, 1.2.1.79). Catalysed by succinate-semialdehyde dehydrogenase / glutarate-semialdehyde dehydrogenase: gabD1.
* Nicotinate D-ribonucleotide <=> Nicotinate. Nicotinate D-ribonucleotide + Diphosphate + ADP + Orthophosphate <=> Nicotinate + 5-Phospho-alpha-D-ribose 1-diphosphate + ATP + H2O + H+ (R01724, EC 6.3.4.21). Catalysed by nicotinate phosphoribosyltransferase: pncB2 (NQZ70_04644), NQZ70_09830.
* Nicotinate D-ribonucleotide => Nicotinate D-ribonucleoside. Nicotinate D-ribonucleotide + H2O <=> Nicotinate D-ribonucleoside + Orthophosphate (R03346, EC 3.1.3.5). Catalysed by 5'-nucleotidase: yhcR_2 (NQZ70_08415); 5'/3'-nucleotidase: surE (NQZ70_03788).
* Deamino-NAD+ => Nicotinate D-ribonucleotide. Deamino-NAD+ + H2O <=> AMP + Nicotinate D-ribonucleotide (R03004, EC 3.6.1.9). Catalysed by nucleoside triphosphate diphosphatase: mazG (NQZ70_06077).
* Nicotinamide => Nicotinate. Nicotinamide + H2O <=> Nicotinate + Ammonia (R01268, EC 3.5.1.19). Catalysed by nicotinamidase/pyrazinamidase: pncA (NQZ70_04643).
* NAD+ => Nicotinamide D-ribonucleotide. NAD+ + H2O <=> AMP + Nicotinamide D-ribonucleotide (R00103, EC 3.6.1.9). Catalysed by nucleoside triphosphate diphosphatase: mazG.
* Nicotinamide D-ribonucleotide <=> NAD+. ATP + Nicotinamide D-ribonucleotide <=> Diphosphate + NAD+ (R00137, EC 2.7.7.18). Catalysed by nicotinate-nucleotide adenylyltransferase: nadD.
* NAD+ => NADP+. ATP + NAD+ <=> ADP + NADP+ (R00104, EC 2.7.1.23). Catalysed by NAD+ kinase: nadK (NQZ70_09809).
* NAD+ <=> NADP+. NADPH + NAD+ <=> NADP+ + NADH (R00112, EC 1.6.1.1). Catalysed by NAD(P) transhydrogenase: sthA (NQZ70_02485).
* NAD+ => Nicotinamide. NAD+ + Histone N6-acetyl-L-lysine + H2O <=> Nicotinamide + Histone-L-lysine + O-Acetyl-ADP-ribose + H+ (R10633, EC 2.3.1.286). Catalysed by NAD-dependent protein deacetylase/lipoamidase: cobB_1 (NQZ70_00868), sir2 (NQZ70_08823).
* NAD+ => Nicotinamide. NAD+ + Protein N6-acetyl-L-lysine + H2O <=> Nicotinamide + Protein lysine + O-Acetyl-ADP-ribose + H+ (R10634, EC 2.3.1.286). Catalysed by NAD-dependent protein deacetylase/lipoamidase: cobB_1, sir2.
* Nicotinamide D-ribonucleotide => Nicotinamide-beta-riboside. Nicotinamide D-ribonucleotide + H2O <=> Nicotinamide-beta-riboside + Orthophosphate (R02323, EC 3.1.3.5). Catalysed by 5'-nucleotidase: yhcR_2; 5'/3'-nucleotidase: surE.

This pathway is Nicotinate and nicotinamide metabolism - Sorangium sp. So ce836.
KEGG pathway sorg00760
Class: Metabolism > Metabolism of cofactors and vitamins
